EMBL GEMs Clostridium fallax DSM 2631: Transport, Outer Membrane Porin
Organism: Clostridium fallax DSM 2631
55 reactions and 1 gene.
The model file names no subsystems; reactions are grouped by the subsystem or pathway that their identifiers have in BiGG, VMH, KEGG or MetaCyc, so a group may be only a fragment of its pathway.

1. LalaDgluMdap (tripeptide) transport via diffusion (extracellular to periplasm)
   L-alanine-D-glutamate-meso-2,6-diaminoheptanedioate [extracellular space] <-> L-alanine-D-glutamate-meso-2,6-diaminoheptanedioate [periplasm]

2. N-Acetyl-D-glucosamine transport via diffusion (extracellular to periplasm)
   N-Acetyl-D-glucosamine [extracellular space] <-> N-Acetyl-D-glucosamine [periplasm]

3. Acetate transport via diffusion (extracellular to periplasm)
   Acetate [extracellular space] <-> Acetate [periplasm]
   Genes: WP_072893561.1

4. Adenine transport via diffusion (extracellular to periplasm)
   Adenine [extracellular space] <-> Adenine [periplasm]

5. Agmatine transport via diffusion (extracellular to periplasm)
   Agmatine [extracellular space] <-> Agmatine [periplasm]

6. GlcNAc-anhMurNAc transport via diffusion (extracellular to periplasm)
   N-Acetyl-D-glucosamine(anhydrous)N-Acetylmuramic acid [extracellular space] <-> N-Acetyl-D-glucosamine(anhydrous)N-Acetylmuramic acid [periplasm]

7. L-aspartate transport via diffusion (extracellular to periplasm)
   L-Aspartate [extracellular space] <-> L-Aspartate [periplasm]

8. Butyrate transport via diffusion (extracellular to periplasm)
   Butyrate (n-C4:0) [extracellular space] <-> Butyrate (n-C4:0) [periplasm]
   Genes: WP_072893561.1

9. Calcium (Ca+2) transport via diffusion (extracellular to periplasm), EC 3.6.3.8
   Calcium [extracellular space] <-> Calcium [periplasm]
   Genes: WP_072893561.1

10. Cadmium (Cd+2) transport via diffusion (extracellular to periplasm)
   Cadmium [extracellular space] <-> Cadmium [periplasm]
   Genes: WP_072893561.1

11. Chloride (Cl-1) transport via diffusion (extracellular to periplasm)
   Chloride [extracellular space] <-> Chloride [periplasm]
   Genes: WP_072893561.1

12. CO2 transport via diffusion (extracellular to periplasm)
   CO2 [extracellular space] <-> CO2 [periplasm]
   Genes: WP_072893561.1

13. Cobalt (Co+2) transport via diffusion (extracellular to periplasm)
   Co2+ [extracellular space] <-> Co2+ [periplasm]
   Genes: WP_072893561.1

14. Copper (Cu+2) transport via diffusion (extracellular to periplasm)
   Cu2+ [extracellular space] <-> Cu2+ [periplasm]
   Genes: WP_072893561.1

15. Ethanol transport via diffusion (extracellular to periplasm)
   Ethanol [extracellular space] <-> Ethanol [periplasm]
   Genes: WP_072893561.1

16. Iron (II) transport via diffusion (extracellular to periplasm)
   Fe2+ [extracellular space] <-> Fe2+ [periplasm]
   Genes: WP_072893561.1

17. Iron (III) transport via diffusion (extracellular to periplasm)
   Fe3+ [extracellular space] <-> Fe3+ [periplasm]
   Genes: WP_072893561.1

18. Formate transport via diffusion (extracellular to periplasm)
   Formate [extracellular space] <-> Formate [periplasm]
   Genes: WP_072893561.1

19. Fumarate transport via diffusion (extracellular to periplasm)
   Fumarate [extracellular space] <-> Fumarate [periplasm]

20. Glycero-3-phosphoethanolamine transport via diffusion (extracellular to periplasm)
   Sn-Glycero-3-phosphoethanolamine [extracellular space] <-> Sn-Glycero-3-phosphoethanolamine [periplasm]

21. D-galactose transport via diffusion (extracellular to periplasm)
   D-Galactose [extracellular space] <-> D-Galactose [periplasm]

22. Glucose transport via diffusion (extracellular to periplasm)
   D-Glucose [extracellular space] <-> D-Glucose [periplasm]

23. D-glucuronat transport via diffusion (extracellular to periplasm)
   D-Glucuronate [extracellular space] <-> D-Glucuronate [periplasm]
   Genes: WP_072893561.1

24. Glycerol transport via diffusion (extracellular to periplasm)
   Glycerol [extracellular space] <-> Glycerol [periplasm]
   Genes: WP_072893561.1

25. H2O transport via diffusion (extracellular to periplasm)
   H2O [extracellular space] <-> H2O [periplasm]
   Genes: WP_072893561.1 (can also be spontaneous)

26. Hydrogen transport via diffusion (extracellular to periplasm)
   H2 [extracellular space] <-> H2 [periplasm]
   Genes: WP_072893561.1

27. Proton transport via diffusion (extracellular to periplasm)
   H+ [extracellular space] <-> H+ [periplasm]
   Genes: WP_072893561.1

28. Hypoxanthine transport via diffusion (extracellular to periplasm)
   Hypoxanthine [extracellular space] <-> Hypoxanthine [periplasm]
   Genes: WP_072893561.1

29. L-isoleucine transport via diffusion (extracellular to periplasm)
   L-Isoleucine [extracellular space] <-> L-Isoleucine [periplasm]
   Genes: WP_072893561.1

30. Inositol transport via diffusion (extracellular to periplasm)
   Myo-Inositol [extracellular space] <-> Myo-Inositol [periplasm]

31. Potassium transport via diffusion (extracellular to periplasm)
   Potassium [extracellular space] <-> Potassium [periplasm]
   Genes: WP_072893561.1

32. L-alanyl-L-glutamate transport via diffusion (extracellular to periplasm)
   L-alanine-L-glutamate [extracellular space] <-> L-alanine-L-glutamate [periplasm]

33. L-leucine transport via diffusion (extracellular to periplasm)
   L-Leucine [extracellular space] <-> L-Leucine [periplasm]
   Genes: WP_072893561.1

34. Malate transport via diffusion (extracellular to periplasm)
   L-Malate [extracellular space] <-> L-Malate [periplasm]

35. Methanol transport via diffusion (extracellular to periplasm)
   Methanol [extracellular space] <-> Methanol [periplasm]
   Genes: WP_072893561.1

36. Magnesium (Mg+2) transport via diffusion (extracellular to periplasm)
   Magnesium [extracellular space] <-> Magnesium [periplasm]
   Genes: WP_072893561.1

37. Manganese (Mn+2) transport via diffusion (extracellular to periplasm)
   Mn2+ [extracellular space] <-> Mn2+ [periplasm]
   Genes: WP_072893561.1

38. Sodium transport via diffusion (extracellular to periplasm)
   Sodium [extracellular space] <-> Sodium [periplasm]
   Genes: WP_072893561.1

39. Ammonia transport via diffusion (extracellular to periplasm)
   Ammonium [extracellular space] <-> Ammonium [periplasm]
   Genes: WP_072893561.1 (can also be spontaneous)

40. Nickel transport via diffusion (extracellular to periplasm)
   Nickel [extracellular space] <-> Nickel [periplasm]
   Genes: WP_072893561.1

41. Nitrite transport via diffusion (extracellular to periplasm)
   Nitrite [extracellular space] <-> Nitrite [periplasm]
   Genes: WP_072893561.1

42. Nitrate transport via diffusion (extracellular to periplasm)
   Nitrate [extracellular space] <-> Nitrate [periplasm]
   Genes: WP_072893561.1

43. Ornithine transport via diffusion (extracellular to periplasm)
   Ornithine [extracellular space] <-> Ornithine [periplasm]

44. Phosphate transport via diffusion (extracellular to periplasm)
   Phosphate [extracellular space] <-> Phosphate [periplasm]
   Genes: WP_072893561.1

45. Propionate transport via diffusion
   Propionate (n-C3:0) [extracellular space] <-> Propionate (n-C3:0) [periplasm]
   Genes: WP_072893561.1

46. Putrescine transport via diffusion (extracellular to periplasm)
   Putrescine [extracellular space] <-> Putrescine [periplasm]

47. Pyruvate transport via diffusion (extracellular to periplasm)
   Pyruvate [extracellular space] <-> Pyruvate [periplasm]
   Genes: WP_072893561.1

48. Ribose transport via diffusion (extracellular to periplasm)
   D-Ribose [extracellular space] <-> D-Ribose [periplasm]

49. Sulfate transport via diffusion (extracellular to periplasm)
   Sulfate [extracellular space] <-> Sulfate [periplasm]
   Genes: WP_072893561.1

50. Succinate transport via diffusion (extracellular to periplasm)
   Succinate [extracellular space] <-> Succinate [periplasm]

51. L-threonine transport via diffusion (extracellular to periplasm)
   L-Threonine [extracellular space] <-> L-Threonine [periplasm]

52. Thiosulfate transport via diffusion (extracellular to periplasm)
   Thiosulfate [extracellular space] <-> Thiosulfate [periplasm]
   Genes: WP_072893561.1

53. Uracil transport via diffusion (extracellular to periplasm)
   Uracil [extracellular space] <-> Uracil [periplasm]

54. L-valine transport via diffusion (extracellular to periplasm)
   L-Valine [extracellular space] <-> L-Valine [periplasm]
   Genes: WP_072893561.1

55. Zinc (Zn+2) transport via diffusion (extracellular to periplasm)
   Zinc [extracellular space] <-> Zinc [periplasm]
   Genes: WP_072893561.1